Peptidoglycan biosynthesis in Thermostaphylospora chromogena

Class: Cell wall biogenesis. Proteins placed by automatic annotation (unreviewed entries).

Member: D-alanine--D-alanine ligase (EC 6.3.2.4). Genes: ddl (SAMN04489764_0440, A0A1H1ADD1), ddl (SAMN04489764_1491, A0A1H1CID4)
  2 D-alanine + ATP = D-alanyl-D-alanine + ADP + phosphate + H(+) [RHEA:11224]
Member: UDP-N-acetylmuramate dehydrogenase (EC 1.3.1.98). Genes: murB (SAMN04489764_2125, A0A1H1DRJ8)
  UDP-N-acetyl-alpha-D-muramate + NADP(+) = UDP-N-acetyl-3-O-(1-carboxyvinyl)-alpha-D-glucosamine + NADPH + H(+) [RHEA:12248]
Member: glutamate racemase (EC 5.1.1.3). Genes: murI (SAMN04489764_2792, A0A1H1F563)
  L-glutamate = D-glutamate [RHEA:12813]
Member: UDP-N-acetylmuramoyl-L-alanine--D-glutamate ligase (EC 6.3.2.9). Genes: murD (SAMN04489764_3486, A0A1H1GC00)
  UDP-N-acetyl-alpha-D-muramoyl-L-alanine + D-glutamate + ATP = UDP-N-acetyl-alpha-D-muramoyl-L-alanyl-D-glutamate + ADP + phosphate + H(+) [RHEA:16429]
Member: UDP-N-acetylglucosamine 1-carboxyvinyltransferase (EC 2.5.1.7). Genes: murA (SAMN04489764_1820, A0A1H1D4L1), murA (SAMN04489764_3508, A0A1H1GCU8)
  phosphoenolpyruvate + UDP-N-acetyl-alpha-D-glucosamine = UDP-N-acetyl-3-O-(1-carboxyvinyl)-alpha-D-glucosamine + phosphate [RHEA:18681]
Member: UDP-N-acetylmuramate--L-alanine ligase (EC 6.3.2.8). Genes: murC (SAMN04489764_3489, A0A1H1GBN2)
  UDP-N-acetyl-alpha-D-muramate + L-alanine + ATP = UDP-N-acetyl-alpha-D-muramoyl-L-alanine + ADP + phosphate + H(+) [RHEA:23372]
Member: UDP-N-acetylmuramoyl-L-alanyl-D-glutamate--2,6-diaminopimelate ligase (EC 6.3.2.13). Genes: murE (SAMN04489764_3483, A0A1H1GBU1)
  UDP-N-acetyl-alpha-D-muramoyl-L-alanyl-D-glutamate + meso-2,6-diaminopimelate + ATP = UDP-N-acetyl-alpha-D-muramoyl-L-alanyl-gamma-D-glutamyl-meso-2,6-diaminopimelate + ADP + phosphate + H(+) [RHEA:23676]
Member: peptidoglycan glycosyltransferase (EC 2.4.99.28). Genes: rodA (SAMN04489764_5216, A0A1H1I5E0)
  [GlcNAc-(1->4)-Mur2Ac(oyl-L-Ala-gamma-D-Glu-L-Lys-D-Ala-D-Ala)](n)-di-trans,octa-cis-undecaprenyl diphosphate + beta-D-GlcNAc-(1->4)-Mur2Ac(oyl-L-Ala-gamma-D-Glu-L-Lys-D-Ala-D-Ala)-di-trans,octa-cis-undecaprenyl diphosphate = [GlcNAc-(1->4)-Mur2Ac(oyl-L-Ala-gamma-D-Glu-L-Lys-D-Ala-D-Ala)](n+1)-di-trans,octa-cis-undecaprenyl diphosphate + di-trans,octa-cis-undecaprenyl diphosphate + H(+) [RHEA:23708]
Member: UDP-N-acetylmuramoyl-tripeptide--D-alanyl-D-alanine ligase (EC 6.3.2.10). Genes: murF (SAMN04489764_3484, A0A1H1GBC9)
  D-alanyl-D-alanine + UDP-N-acetyl-alpha-D-muramoyl-L-alanyl-gamma-D-glutamyl-meso-2,6-diaminopimelate + ATP = UDP-N-acetyl-alpha-D-muramoyl-L-alanyl-gamma-D-glutamyl-meso-2,6-diaminopimeloyl-D-alanyl-D-alanine + ADP + phosphate + H(+) [RHEA:28374]
Member: phospho-N-acetylmuramoyl-pentapeptide-transferase (EC 2.7.8.13). Genes: mraY (SAMN04489764_3485, A0A1H1GAZ7)
  UDP-N-acetyl-alpha-D-muramoyl-L-alanyl-gamma-D-glutamyl-meso-2,6-diaminopimeloyl-D-alanyl-D-alanine + di-trans,octa-cis-undecaprenyl phosphate = di-trans,octa-cis-undecaprenyl diphospho-N-acetyl-alpha-D-muramoyl-L-alanyl-D-glutamyl-meso-2,6-diaminopimeloyl-D-alanyl-D-alanine + UMP [RHEA:28386]
Member: undecaprenyldiphospho-muramoylpentapeptide beta-N-acetylglucosaminyltransferase (EC 2.4.1.227). Genes: murG (SAMN04489764_3488, A0A1H1GBL0)
  di-trans,octa-cis-undecaprenyl diphospho-N-acetyl-alpha-D-muramoyl-L-alanyl-D-glutamyl-meso-2,6-diaminopimeloyl-D-alanyl-D-alanine + UDP-N-acetyl-alpha-D-glucosamine = di-trans,octa-cis-undecaprenyl diphospho-[N-acetyl-alpha-D-glucosaminyl-(1->4)]-N-acetyl-alpha-D-muramoyl-L-alanyl-D-glutamyl-meso-2,6-diaminopimeloyl-D-alanyl-D-alanine + UDP + H(+) [RHEA:31227]
Member: lipid II isoglutaminyl synthase (glutamine-hydrolyzing) (EC 6.3.5.13); glutaminase (EC 3.5.1.2). Genes: gatD (SAMN04489764_2198, A0A1H1DWF1)
  beta-D-GlcNAc-(1->4)-Mur2Ac(oyl-L-Ala-gamma-D-Glu-L-Lys-D-Ala-D-Ala)-di-trans,octa-cis-undecaprenyl diphosphate + L-glutamine + ATP + H2O = beta-D-GlcNAc-(1->4)-Mur2Ac(oyl-L-Ala-D-isoglutaminyl-L-Lys-D-Ala-D-Ala)-di-trans,octa-cis-undecaprenyl diphosphate + L-glutamate + ADP + phosphate + H(+) [RHEA:57928]
  L-glutamine + H2O = L-glutamate + NH4(+) [RHEA:15889]
Member: lipid II isoglutaminyl synthase (glutamine-hydrolyzing) (EC 6.3.5.13). Genes: murT (SAMN04489764_2197, A0A1H1DWJ9)
  beta-D-GlcNAc-(1->4)-Mur2Ac(oyl-L-Ala-gamma-D-Glu-L-Lys-D-Ala-D-Ala)-di-trans,octa-cis-undecaprenyl diphosphate + L-glutamine + ATP + H2O = beta-D-GlcNAc-(1->4)-Mur2Ac(oyl-L-Ala-D-isoglutaminyl-L-Lys-D-Ala-D-Ala)-di-trans,octa-cis-undecaprenyl diphosphate + L-glutamate + ADP + phosphate + H(+) [RHEA:57928]
  beta-D-GlcNAc-(1->4)-Mur2Ac(oyl-L-Ala-gamma-D-O-P-Glu-L-Lys-D-Ala-D-Ala)-di-trans,octa-cis-undecaprenyl diphosphate + NH4(+) = beta-D-GlcNAc-(1->4)-Mur2Ac(oyl-L-Ala-D-isoglutaminyl-L-Lys-D-Ala-D-Ala)-di-trans,octa-cis-undecaprenyl diphosphate + phosphate + H(+) [RHEA:57932]
  beta-D-GlcNAc-(1->4)-Mur2Ac(oyl-L-Ala-gamma-D-Glu-L-Lys-D-Ala-D-Ala)-di-trans,octa-cis-undecaprenyl diphosphate + ATP = beta-D-GlcNAc-(1->4)-Mur2Ac(oyl-L-Ala-gamma-D-O-P-Glu-L-Lys-D-Ala-D-Ala)-di-trans,octa-cis-undecaprenyl diphosphate + ADP [RHEA:59488]
Other members. Genes: SAMN04489764_0659 (A0A1H1AUI8), SAMN04489764_1042 (A0A1H1BN67), murJ (SAMN04489764_1483, A0A1H1CHU5), SAMN04489764_3359 (A0A1H1G4J9), SAMN04489764_4024 (A0A1H1H308)
